Glyoxylate and dicarboxylate metabolism in Bacillus circulans NBRC 13626
Subsystem of EMBL GEMs Bacillus circulans NBRC 13626, a genome-scale metabolic model of Bacillus circulans NBRC 13626. It holds 3 reactions and 3 genes.
The model file names no subsystems; reactions are grouped by the subsystem or pathway that their identifiers have in BiGG, VMH, KEGG or MetaCyc, so a group may be only a fragment of its pathway.

reaction | equation | compartment | EC | gene rule | PMID
GLYO1: Glycine oxidase | Glycine + H2O + O2 -> Glyoxylate + Hydrogen peroxide + Ammonium | cytosol | 1.4.3.19, 1.4.3.3 | thiO | -
GLXO1: Glyoxylate oxidase | Glyoxylate + H2O + NAD+ -> 2 H+ + NADH + Oxalate | cytosol | - | FOC77_RS22740 | -
GLXO3r: Glyoxylate dehydrogenase | Glyoxylate + H2O + O2 -> H+ + Hydrogen peroxide + Oxalate | cytosol | 1.2.3.5 | fni | -

Genes: FOC77_RS22740, fni, thiO